One subsystem of Path2Models BMID000000141627, a genome-scale metabolic model of Anopheles gambiae str. PEST: 31 reactions and 21 genes.
The model assigns no subsystems; reactions are grouped by the KEGG pathway of their KEGG reaction, so a group may be only a fragment of its pathway. Arrows are two-way because the pipeline did not curate directions.

- H(+) + bromide + S-(Formylmethyl)glutathione <=> glutathione + 2-Bromoacetaldehyde in the intracellular. 2-bromoacetaldehyde:glutathione S-(formylmethyl)transferase (EC 2.5.1.18), encoded by AgaP_AGAP000163 or AgaP_AGAP000165 or AgaP_AGAP000761 or AgaP_AGAP000888 or AgaP_AGAP000947 or AgaP_AGAP003257 or AgaP_AGAP004163 or AgaP_AGAP004164 or AgaP_AGAP005749 or AgaP_AGAP009190 or AgaP_AGAP009192 or AgaP_AGAP009195.
- 2 H(+) + 2 bromide + Glutathione episulfonium ion <=> H(+) + glutathione + 1,2-dibromoethane in the intracellular. 1,2-dibromoethane:glutathione ethylenetransferase (episulfonium-forming) (EC 2.5.1.18), encoded by AgaP_AGAP000163 or AgaP_AGAP000165 or AgaP_AGAP000761 or AgaP_AGAP000888 or AgaP_AGAP000947 or AgaP_AGAP003257 or AgaP_AGAP004163 or AgaP_AGAP004164 or AgaP_AGAP005749 or AgaP_AGAP009190 or AgaP_AGAP009192 or AgaP_AGAP009195.
- H(+) + Cl(-) + DCVG <=> trichloroethene + glutathione in the intracellular. trichloroethene:glutathione S-(1,2-dichlorovinyl)transferase (EC 2.5.1.18), encoded by AgaP_AGAP000163 or AgaP_AGAP000165 or AgaP_AGAP000761 or AgaP_AGAP000888 or AgaP_AGAP000947 or AgaP_AGAP003257 or AgaP_AGAP004163 or AgaP_AGAP004164 or AgaP_AGAP005749 or AgaP_AGAP009190 or AgaP_AGAP009192 or AgaP_AGAP009195.
- Bromobenzene-2,3-oxide + glutathione <=> 2,3-Dihydro-2-S-glutathionyl-3-hydroxy bromobenzene in the intracellular. 2,3-dihydro-2-S-glutathionyl-3-hydroxy bromobenzene glutathione-lyase (epoxide-forming) (EC 2.5.1.18), encoded by AgaP_AGAP000163 or AgaP_AGAP000165 or AgaP_AGAP000761 or AgaP_AGAP000888 or AgaP_AGAP000947 or AgaP_AGAP003257 or AgaP_AGAP004163 or AgaP_AGAP004164 or AgaP_AGAP005749 or AgaP_AGAP009190 or AgaP_AGAP009192 or AgaP_AGAP009195.
- H(+) + Cl(-) + 2-(S-Glutathionyl)acetyl chloride <=> glutathione + 1,1-Dichloroethylene epoxide in the intracellular. 1,1-dichloroethylene-epoxide:glutathione S-(chloroepoxyethyl)transferase [2-(S-glutathionyl)acetyl-chloride-forming] (EC 2.5.1.18), encoded by AgaP_AGAP000163 or AgaP_AGAP000165 or AgaP_AGAP000761 or AgaP_AGAP000888 or AgaP_AGAP000947 or AgaP_AGAP003257 or AgaP_AGAP004163 or AgaP_AGAP004164 or AgaP_AGAP005749 or AgaP_AGAP009190 or AgaP_AGAP009192 or AgaP_AGAP009195.
- 2,2-Dichloroacetaldehyde + glutathione <=> S-(2,2-Dichloro-1-hydroxy)ethyl glutathione in the intracellular. S-(2,2-dichloro-1-hydroxy)ethyl-glutathione 2,2-dichloroacetaldehyde-lyase (glutathione-forming) (EC 2.5.1.18), encoded by AgaP_AGAP000163 or AgaP_AGAP000165 or AgaP_AGAP000761 or AgaP_AGAP000888 or AgaP_AGAP000947 or AgaP_AGAP003257 or AgaP_AGAP004163 or AgaP_AGAP004164 or AgaP_AGAP005749 or AgaP_AGAP009190 or AgaP_AGAP009192 or AgaP_AGAP009195.
- H(+) + Cl(-) + S-(2-Chloroacetyl)glutathione <=> Chloroacetyl chloride + glutathione in the intracellular. chloroacetyl-chloride:glutathione S-chloroacetyltransferase (EC 2.5.1.18), encoded by AgaP_AGAP000163 or AgaP_AGAP000165 or AgaP_AGAP000761 or AgaP_AGAP000888 or AgaP_AGAP000947 or AgaP_AGAP003257 or AgaP_AGAP004163 or AgaP_AGAP004164 or AgaP_AGAP005749 or AgaP_AGAP009190 or AgaP_AGAP009192 or AgaP_AGAP009195.
- H(+) + Cl(-) + 2-(S-Glutathionyl)acetyl glutathione <=> glutathione + 2-(S-Glutathionyl)acetyl chloride in the intracellular. 2-(S-glutathionyl)acetyl-chloride:glutathione 2-(S-glutathionyl)acetyltransferase (EC 2.5.1.18), encoded by AgaP_AGAP000163 or AgaP_AGAP000165 or AgaP_AGAP000761 or AgaP_AGAP000888 or AgaP_AGAP000947 or AgaP_AGAP003257 or AgaP_AGAP004163 or AgaP_AGAP004164 or AgaP_AGAP005749 or AgaP_AGAP009190 or AgaP_AGAP009192 or AgaP_AGAP009195.
- Bromobenzene-3,4-oxide + glutathione <=> 3,4-Dihydro-3-hydroxy-4-S-glutathionyl bromobenzene in the intracellular. 3,4-dihydro-3-hydroxy-4-S-glutathionyl bromobenzene glutathione-lyase (epoxide-forming) (EC 2.5.1.18), encoded by AgaP_AGAP000163 or AgaP_AGAP000165 or AgaP_AGAP000761 or AgaP_AGAP000888 or AgaP_AGAP000947 or AgaP_AGAP003257 or AgaP_AGAP004163 or AgaP_AGAP004164 or AgaP_AGAP005749 or AgaP_AGAP009190 or AgaP_AGAP009192 or AgaP_AGAP009195.
- 1-Nitronaphthalene-7,8-oxide + glutathione <=> 1-Nitro-7-glutathionyl-8-hydroxy-7,8-dihydronaphthalene in the intracellular. 1-nitro-7-glutathionyl-8-hydroxy-7,8-dihydronaphthalene glutathione-lyase (epoxide-forming) (EC 2.5.1.18), encoded by AgaP_AGAP000163 or AgaP_AGAP000165 or AgaP_AGAP000761 or AgaP_AGAP000888 or AgaP_AGAP000947 or AgaP_AGAP003257 or AgaP_AGAP004163 or AgaP_AGAP004164 or AgaP_AGAP005749 or AgaP_AGAP009190 or AgaP_AGAP009192 or AgaP_AGAP009195.
- 1-Nitronaphthalene-7,8-oxide + glutathione <=> 1-Nitro-7-hydroxy-8-glutathionyl-7,8-dihydronaphthalene in the intracellular. 1-nitro-7-hydroxy-8-glutathionyl-7,8-dihydronaphthalene glutathione-lyase (epoxide-forming) (EC 2.5.1.18), encoded by AgaP_AGAP000163 or AgaP_AGAP000165 or AgaP_AGAP000761 or AgaP_AGAP000888 or AgaP_AGAP000947 or AgaP_AGAP003257 or AgaP_AGAP004163 or AgaP_AGAP004164 or AgaP_AGAP005749 or AgaP_AGAP009190 or AgaP_AGAP009192 or AgaP_AGAP009195.
- 1-Nitronaphthalene-5,6-oxide + glutathione <=> 1-Nitro-5-hydroxy-6-glutathionyl-5,6-dihydronaphthalene in the intracellular. 1-nitro-5-hydroxy-6-glutathionyl-5,6-dihydronaphthalene glutathione-lyase (epoxide-forming) (EC 2.5.1.18), encoded by AgaP_AGAP000163 or AgaP_AGAP000165 or AgaP_AGAP000761 or AgaP_AGAP000888 or AgaP_AGAP000947 or AgaP_AGAP003257 or AgaP_AGAP004163 or AgaP_AGAP004164 or AgaP_AGAP005749 or AgaP_AGAP009190 or AgaP_AGAP009192 or AgaP_AGAP009195.
- 1-Nitronaphthalene-5,6-oxide + glutathione <=> 1-Nitro-5-glutathionyl-6-hydroxy-5,6-dihydronaphthalene in the intracellular. 1-nitro-5-glutathionyl-6-hydroxy-5,6-dihydronaphthalene glutathione-lyase (epoxide-forming) (EC 2.5.1.18), encoded by AgaP_AGAP000163 or AgaP_AGAP000165 or AgaP_AGAP000761 or AgaP_AGAP000888 or AgaP_AGAP000947 or AgaP_AGAP003257 or AgaP_AGAP004163 or AgaP_AGAP004164 or AgaP_AGAP005749 or AgaP_AGAP009190 or AgaP_AGAP009192 or AgaP_AGAP009195.
- glutathione + aflatoxin B1 exo-8,9-epoxide <=> Aflatoxin B1exo-8,9-epoxide-GSH in the intracellular. glutathione-S-transferase (EC 2.5.1.18), encoded by AgaP_AGAP000163 or AgaP_AGAP000165 or AgaP_AGAP000761 or AgaP_AGAP000888 or AgaP_AGAP000947 or AgaP_AGAP003257 or AgaP_AGAP004163 or AgaP_AGAP004164 or AgaP_AGAP005749 or AgaP_AGAP009190 or AgaP_AGAP009192 or AgaP_AGAP009195.
- H2O + 7,8-Dihydro-7-hydroxy-8-S-glutathionyl-benzo[a]pyrene <=> Benzo[a]pyrene-7,8-diol + glutathione in the intracellular. 7,8-dihydro-7-hydroxy-8-S-glutathionyl-benzo[a]pyrene hydrolase (EC 2.5.1.18), encoded by AgaP_AGAP000163 or AgaP_AGAP000165 or AgaP_AGAP000761 or AgaP_AGAP000888 or AgaP_AGAP000947 or AgaP_AGAP003257 or AgaP_AGAP004163 or AgaP_AGAP004164 or AgaP_AGAP005749 or AgaP_AGAP009190 or AgaP_AGAP009192 or AgaP_AGAP009195.
- H(+) + dioxygen + Benzo[a]pyrene-7,8-diol + NADPH <=> benzo[a]pyrene diol epoxide I + H2O + NADP(+) in the intracellular. benzo[a]pyrene-7,8-diol, NADPH:oxygen oxidoreductase (RH-hydroxylating or -epoxidizing) (EC 1.14.14.1), encoded by AgaP_AGAP000818 or AgaP_AGAP012294 or AgaP_AGAP012295 or AgaP_AGAP012296.
- H(+) + aflatoxin B1 + dioxygen + NADPH <=> Aflatoxin Q1 + H2O + NADP(+) in the intracellular. R09404 (EC 1.14.14.1), encoded by AgaP_AGAP000818 or AgaP_AGAP012294 or AgaP_AGAP012295 or AgaP_AGAP012296.
- H2O + NADP(+) + aflatoxin B1 exo-8,9-epoxide <=> H(+) + aflatoxin B1 + dioxygen + NADPH in the intracellular. R09408 (EC 1.14.14.1), encoded by AgaP_AGAP000818 or AgaP_AGAP012294 or AgaP_AGAP012295 or AgaP_AGAP012296.
- H(+) + dioxygen + NADPH + 9-Hydroxybenzo[a]pyrene <=> 9-Hydroxybenzo[a]pyrene-4,5-oxide + H2O + NADP(+) in the intracellular. 9-hydroxybenzo[a]pyrene, NADPH:oxygen oxidoreductase (RH-hydroxylating or -epoxidizing) (EC 1.14.14.1), encoded by AgaP_AGAP000818 or AgaP_AGAP012294 or AgaP_AGAP012295 or AgaP_AGAP012296.
- H2O + NADP(+) + Benzo[a]pyrene-9,10-oxide <=> H(+) + benzo[a]pyrene + dioxygen + NADPH in the intracellular. Benzpyrene, NADPH:oxygen oxidoreductase (RH-hydroxylating or -epoxidizing) (EC 1.14.14.1), encoded by AgaP_AGAP000818 or AgaP_AGAP012294 or AgaP_AGAP012295 or AgaP_AGAP012296.
- H2O + NADP(+) + Benzo[a]pyrene-7,8-oxide <=> H(+) + benzo[a]pyrene + dioxygen + NADPH in the intracellular. Benzpyrene,NADPH:oxygen oxidoreductase (RH-hydroxylating or -epoxidizing) (EC 1.14.14.1), encoded by AgaP_AGAP000818 or AgaP_AGAP012294 or AgaP_AGAP012295 or AgaP_AGAP012296.
- H2O + NADP(+) + Benzo[a]pyrene-4,5-oxide <=> H(+) + benzo[a]pyrene + dioxygen + NADPH in the intracellular. Benzpyrene,NADPH:oxygen oxidoreductase (RH-hydroxylating or -epoxidizing) (EC 1.14.14.1), encoded by AgaP_AGAP000818 or AgaP_AGAP012294 or AgaP_AGAP012295 or AgaP_AGAP012296.
- H(+) + NADPH + naphthalene-1,2-diol <=> (1R,2S)-1,2-dihydronaphthalene-1,2-diol + NADP(+) in the intracellular. 1,2-Dihydronaphthalene-1,2-diol dehydrogenase (EC 1.3.1.20), encoded by AgaP_AGAP009945.
- glutathione + Benzo[a]pyrene-4,5-oxide <=> 4,5-Dihydro-4-hydroxy-5-S-glutathionyl-benzo[a]pyrene in the intracellular. 4,5-dihydro-4-hydroxy-5-S-glutathionyl-benzo[a]pyrene glutathione-lyase (epoxide-forming) (EC 2.5.1.18), encoded by AgaP_AGAP000163 or AgaP_AGAP000165 or AgaP_AGAP000761 or AgaP_AGAP000888 or AgaP_AGAP000947 or AgaP_AGAP003257 or AgaP_AGAP004163 or AgaP_AGAP004164 or AgaP_AGAP005749 or AgaP_AGAP009190 or AgaP_AGAP009192 or AgaP_AGAP009195.
- (1S,2R)-Naphthalene 1,2-oxide + glutathione <=> (1S)-Hydroxy-(2S)-glutathionyl-1,2-dihydronaphthalene in the intracellular. (1S)-hydroxy-(2S)-glutathionyl-1,2-dihydronaphthalene glutathione-lyase (epoxide-forming) (EC 2.5.1.18), encoded by AgaP_AGAP000163 or AgaP_AGAP000165 or AgaP_AGAP000761 or AgaP_AGAP000888 or AgaP_AGAP000947 or AgaP_AGAP003257 or AgaP_AGAP004163 or AgaP_AGAP004164 or AgaP_AGAP005749 or AgaP_AGAP009190 or AgaP_AGAP009192 or AgaP_AGAP009195.
- (1S,2R)-Naphthalene 1,2-oxide + glutathione <=> (1R)-Glutathionyl-(2R)-hydroxy-1,2-dihydronaphthalene in the intracellular. (1R)-glutathionyl-(2R)-hydroxy-1,2-dihydronaphthalene glutathione-lyase (epoxide-forming) (EC 2.5.1.18), encoded by AgaP_AGAP000163 or AgaP_AGAP000165 or AgaP_AGAP000761 or AgaP_AGAP000888 or AgaP_AGAP000947 or AgaP_AGAP003257 or AgaP_AGAP004163 or AgaP_AGAP004164 or AgaP_AGAP005749 or AgaP_AGAP009190 or AgaP_AGAP009192 or AgaP_AGAP009195.
- (1R,2S)-naphthalene 1,2-oxide + glutathione <=> (1R)-Hydroxy-(2R)-glutathionyl-1,2-dihydronaphthalene in the intracellular. (1R)-hydroxy-(2R)-glutathionyl-1,2-dihydronaphthalene glutathione-lyase (epoxide-forming) (EC 2.5.1.18), encoded by AgaP_AGAP000163 or AgaP_AGAP000165 or AgaP_AGAP000761 or AgaP_AGAP000888 or AgaP_AGAP000947 or AgaP_AGAP003257 or AgaP_AGAP004163 or AgaP_AGAP004164 or AgaP_AGAP005749 or AgaP_AGAP009190 or AgaP_AGAP009192 or AgaP_AGAP009195.
- H(+) + UDP + Urochloralic acid <=> 2,2,2-trichloroethanol + UDP-alpha-D-glucuronate(3-) in the intracellular. UDP-glucuronate beta-D-glucuronosyltransferase (EC 2.4.1.17), encoded by AgaP_AGAP007374 or AgaP_AGAP007920 or AgaP_AGAP008401.
- H2O + 2,2,2-trichloroethanol + NAD(+) <=> H(+) + NADH(2-) + chloral hydrate in the intracellular. trichloroethanol:NAD+ oxidoreductase (EC 1.1.1.1), encoded by AgaP_AGAP010499.
- H(+) + 4-(Methylnitrosamino)-1-(3-pyridyl)-1-butanol glucuronide + UDP <=> 4-(Methylnitrosamino)-1-(3-pyridyl)-1-butanol + UDP-alpha-D-glucuronate(3-) in the intracellular. R09426 (EC 2.4.1.17), encoded by AgaP_AGAP007374 or AgaP_AGAP007920 or AgaP_AGAP008401.
- UDP + NNAL-N-glucuronide <=> 4-(Methylnitrosamino)-1-(3-pyridyl)-1-butanol + UDP-alpha-D-glucuronate(3-) in the intracellular. R09427 (EC 2.4.1.17), encoded by AgaP_AGAP007374 or AgaP_AGAP007920 or AgaP_AGAP008401.

Subsystem: Metabolism of xenobiotics by cytochrome P450